# Pseudomonas syringae pv. syringae B48

Carbohydrate-active enzymes of this genome, by CAZy family (locus or protein name [GenBank protein]).
Taxonomy ID: 321
Lineage: cellular organisms; Bacteria; Pseudomonadati; Pseudomonadota; Gammaproteobacteria; Pseudomonadales; Pseudomonadaceae; Pseudomonas; Pseudomonas syringae group; Pseudomonas syringae group genomosp. 1; Pseudomonas syringae
Glycoside Hydrolases (GH) in 44 proteins; GlycosylTransferases (GT) in 49 proteins; Polysaccharide Lyases (PL) in 7 proteins; Carbohydrate Esterases (CE) in 2 proteins; Auxiliary Activitys (AA) in 1 proteins; Carbohydrate-Binding Modules (CBM) in 10 proteins

GH1
  QMB36_11710 [WHN07051.1]
GH3
  QMB36_06865 [WHN07310.1]
  QMB36_13955 [WHN02569.1]
  QMB36_13360 [WHN02456.1]
  QMB36_18290 (BglX) [WHN03380.1]
  QMB36_14640 (NagZ) [WHN02697.1]
GH10
  QMB36_20945 [WHN03878.1]
GH13
  QMB36_10840 (TreS) [WHN06886.1]
  QMB36_10835 [WHN06885.1]
  QMB36_11885 (TreS) [WHN07084.1]
  QMB36_13160 [WHN02419.1]
GH15
  QMB36_09810 [WHN06693.1]
  QMB36_13115 [WHN02410.1]
GH17+GT2
  QMB36_23000 [WHN04249.1]
GH18+CBM12
  QMB36_22185 [WHN04105.1]
GH19
  QMB36_12050 [WHN07113.1]
  QMB36_07905 [WHN06328.1]
  QMB36_21325 [WHN03944.1]
GH23
  QMB36_23320 (MltF) [WHN07439.1]
  QMB36_08590 [WHN06460.1]
  QMB36_14710 [WHN02711.1]
  QMB36_23745 [WHN04389.1]
GH23+CBM50+CBM50+CBM50
  QMB36_06765 [WHN06121.1]
GH32
  QMB36_03795 [WHN05579.1]
GH33
  QMB36_15785 [WHN02916.1]
GH39
  QMB36_14765 [WHN02722.1]
GH68
  QMB36_08805 [WHN06500.1]
  QMB36_03770 [WHN05575.1]
GH73
  QMB36_15600 (FlgJ) [WHN02882.1]
GH77
  QMB36_13155 (MalQ) [WHN02418.1]
GH102
  QMB36_25325 [WHN04678.1]
GH103
  QMB36_20220 (MltB) [WHN03741.1]
  QMB36_20190 [WHN03735.1]
GH128
  QMB36_13350 [WHN02454.1]
GH186
  QMB36_07935 [WHN07322.1]
  QMB36_25870 [WHN04776.1]
  QMB36_01810 [WHN05222.1]
GHnc
  QMB36_05655 [WHN05916.1]
  QMB36_03900 [WHN05600.1]
  QMB36_06190 (MltG) [WHN06018.1]
  QMB36_20215 [WHN03740.1]
GT2
  QMB36_24420 (Alg8) [WHN07450.1]
  QMB36_11655 (ArnC) [WHN07040.1]
  QMB36_15580 [WHN02878.1]
  QMB36_24000 [WHN04437.1]
  QMB36_14335 [WHN02636.1]
  QMB36_14355 [WHN02640.1]
  QMB36_02095 [WHN05277.1]
  QMB36_08985 [WHN06536.1]
  QMB36_25985 [WHN04797.1]
  QMB36_13190 [WHN02425.1]
  QMB36_01815 (MdoH) [WHN05223.1]
GT2+GT2
  QMB36_15585 [WHN02879.1]
GT4
  QMB36_11720 [WHN07344.1]
  QMB36_14770 [WHN02723.1]
  QMB36_14775 [WHN02724.1]
  QMB36_02540 [WHN05365.1]
  QMB36_14370 [WHN02643.1]
  QMB36_13620 [WHN02506.1]
  QMB36_25085 [WHN04639.1]
  QMB36_24670 [WHN04562.1]
  QMB36_14360 [WHN02641.1]
  QMB36_02575 [WHN05372.1]
  QMB36_14365 [WHN02642.1]
  QMB36_14760 [WHN02721.1]
  QMB36_25035 [WHN04630.1]
GT5
  QMB36_13145 (GlgA) [WHN02416.1]
GT9
  QMB36_02530 (WaaF) [WHN05363.1]
  QMB36_02535 (WaaC) [WHN05364.1]
GT19
  QMB36_22880 (LpxB) [WHN04225.1]
GT28
  QMB36_18840 (MurG) [WHN03488.1]
GT30
  QMB36_02640 (WaaA) [WHN05385.1]
GT32
  QMB36_24475 [WHN04525.1]
GT35
  QMB36_01795 [WHN05219.1]
GT51
  QMB36_04220 (MrcB) [WHN05661.1]
  QMB36_22030 (MtgA) [WHN04075.1]
  QMB36_01940 [WHN05246.1]
  QMB36_20340 (PbpC) [WHN03762.1]
GT73
  QMB36_10870 [WHN06892.1]
GT83
  QMB36_11670 (ArnT) [WHN07043.1]
GT104
  QMB36_16440 (EarP) [WHN03033.1]
GT119
  QMB36_18845 (FtsW) [WHN07399.1]
  QMB36_20225 (RodA) [WHN07410.1]
GTnc
  QMB36_10595 [WHN06839.1]
  QMB36_17640 [WHN03256.1]
  QMB36_15715 [WHN02903.1]
  QMB36_25060 [WHN04634.1]
  QMB36_24580 [WHN04545.1]
  QMB36_02590 [WHN05375.1]
PL1
  QMB36_18250 [WHN03373.1]
  QMB36_17505 [WHN03231.1]
PL3
  QMB36_23770 [WHN04393.1]
PL5
  QMB36_24450 [WHN04520.1]
PL7
  QMB36_15110 [WHN02787.1]
  QMB36_02470 [WHN05351.1]
PL9
  QMB36_25470 [WHN07458.1]
CE4
  QMB36_07010 (PuuE) [WHN06165.1]
CE11
  QMB36_18810 (LpxC) [WHN03483.1]
AA10
  QMB36_12485 [WHN07195.1]
CBM48+GH13
  QMB36_10845 (GlgB) [WHN06887.1]
  QMB36_13170 (GlgX) [WHN02421.1]
  QMB36_13150 (TreZ) [WHN02417.1]
CBM50
  QMB36_22795 [WHN04209.1]
  QMB36_04610 (LysM) [WHN05729.1]
  QMB36_26215 [WHN04840.1]
  QMB36_02790 [WHN05410.1]
CBMnc+CBMnc
  QMB36_11695 [WHN07048.1]